Organism: Drosophila simulans. Proteins placed by automatic annotation (unreviewed entries).

Member: carnitine O-palmitoyltransferase (EC 2.3.1.21). Genes: Dsim\GD25979 (Dsim_GD25979, B4QAJ7)
  (R)-carnitine + hexadecanoyl-CoA = O-hexadecanoyl-(R)-carnitine + CoA [RHEA:12661]
Member: enoyl-CoA hydratase (EC 4.2.1.17); 3-hydroxyacyl-CoA dehydrogenase (EC 1.1.1.35); long-chain-3-hydroxyacyl-CoA dehydrogenase (EC 1.1.1.211). Genes: Dsim\GD22351 (Dsim_GD22351, B4Q7T9)
  a (3S)-3-hydroxyacyl-CoA = a (2E)-enoyl-CoA + H2O [RHEA:16105]
  a (3S)-3-hydroxyacyl-CoA + NAD(+) = a 3-oxoacyl-CoA + NADH + H(+) [RHEA:22432]
  a 4-saturated-(3S)-3-hydroxyacyl-CoA = a (3E)-enoyl-CoA + H2O [RHEA:20724]
  (3S)-hydroxyhexadecanoyl-CoA + NAD(+) = 3-oxohexadecanoyl-CoA + NADH + H(+) [RHEA:31159]
  (3S)-hydroxydecanoyl-CoA + NAD(+) = 3-oxodecanoyl-CoA + NADH + H(+) [RHEA:31187]
  (3S)-hydroxyoctanoyl-CoA + NAD(+) = 3-oxooctanoyl-CoA + NADH + H(+) [RHEA:31195]
  (3S)-hydroxyhexadecanoyl-CoA = (2E)-hexadecenoyl-CoA + H2O [RHEA:31163]
  (3S)-hydroxyoctanoyl-CoA = (2E)-octenoyl-CoA + H2O [RHEA:31199]
  (3S)-hydroxytetradecanoyl-CoA + NAD(+) = 3-oxotetradecanoyl-CoA + NADH + H(+) [RHEA:31167]
  (3S)-3-hydroxydodecanoyl-CoA + NAD(+) = 3-oxododecanoyl-CoA + NADH + H(+) [RHEA:31179]
  (3S)-3-hydroxydodecanoyl-CoA = (2E)-dodecenoyl-CoA + H2O [RHEA:31075]
  1'-[1,2-di-(9Z,12Z-octadecadienoyl)-sn-glycero-3-phospho]-3'-[1-(9Z,12Z-octadecadienoyl)-sn-glycero-3-phospho]-glycerol + (9Z)-octadecenoyl-CoA = 1'-[1,2-di-(9Z,12Z-octadecadienoyl)-sn-glycero-3-phospho]-3'-[1-(9Z,12Z-octadecadienoyl)-2-(9Z-octadecenoyl)-sn-glycero-3-phospho]-glycerol + CoA [RHEA:43676]
  1'-[1,2-di-(9Z,12Z-octadecadienoyl)-sn-glycero-3-phospho]-3'-[1-(9Z,12Z-octadecadienoyl)-sn-glycero-3-phospho]-glycerol + hexadecanoyl-CoA = 1'-[1,2-di-(9Z,12Z-octadecadienoyl)-sn-glycero-3-phospho]-3'-[1-(9Z,12Z-octadecadienoyl)-2-hexadecanoyl-sn-glycero-3-phospho]-glycerol + CoA [RHEA:43680]
  1'-[1,2-di-(9Z,12Z-octadecadienoyl)-sn-glycero-3-phospho]-3'-[1-(9Z,12Z-octadecadienoyl)-sn-glycero-3-phospho]-glycerol + (9Z,12Z)-octadecadienoyl-CoA = 1',3'-bis-[1,2-di-(9Z,12Z-octadecadienoyl)-sn-glycero-3-phospho]-glycerol + CoA [RHEA:43672]
  a long-chain (3S)-3-hydroxy fatty acyl-CoA + NAD(+) = a long-chain 3-oxo-fatty acyl-CoA + NADH + H(+) [RHEA:52656]

Pathway: fatty acid beta-oxidation (lipid metabolism) in Drosophila simulans.
